Tyrosine, Tryptophan, and Phenylalanine Metabolism in Salinicoccus halodurans H3B36
Subsystem of EMBL GEMs Salinicoccus halodurans H3B36, a genome-scale metabolic model of Salinicoccus halodurans H3B36. It holds 19 reactions and 19 genes.
The model file names no subsystems; reactions are grouped by the subsystem or pathway that their identifiers have in BiGG, VMH, KEGG or MetaCyc, so a group may be only a fragment of its pathway.

reaction | equation | compartment | EC | gene rule | PMID
DDPA: 3-deoxy-D-arabino-heptulosonate 7-phosphate synthetase | D-Erythrose 4-phosphate + H2O + Phosphoenolpyruvate -> 2-Dehydro-3-deoxy-D-arabino-heptonate 7-phosphate + Phosphate | cytosol | 2.5.1.54 | WP_046789115.1 or WP_046790483.1 | -
DHQS: 3-dehydroquinate synthase | 2-Dehydro-3-deoxy-D-arabino-heptonate 7-phosphate -> 3-Dehydroquinate + Phosphate | cytosol | 4.2.3.4 | WP_046790204.1 or WP_046790265.1 | -
DHQTi: 3-dehydroquinate dehydratase, irreversible | 3-Dehydroquinate -> 3-Dehydroshikimate + H2O | cytosol | 4.2.1.10 | WP_046789436.1 | -
SHK3Dr: Shikimate dehydrogenase | 3-Dehydroshikimate + H+ + NADPH <-> NADP+ + Shikimate | cytosol | 1.1.1.282 | WP_046790126.1 | -
SHKK: Shikimate kinase | ATP + Shikimate -> ADP + H+ + Shikimate 5-phosphate | cytosol | 2.7.1.71 | WP_046790204.1 | -
PSCVT: 3-phosphoshikimate 1-carboxyvinyltransferase | Phosphoenolpyruvate + Shikimate 5-phosphate <-> 5-O-(1-Carboxyvinyl)-3-phosphoshikimate + Phosphate | cytosol | 2.5.1.19 | WP_046790266.1 | -
CHORS: Chorismate synthase | 5-O-(1-Carboxyvinyl)-3-phosphoshikimate -> Chorismate + Phosphate | cytosol | 4.2.3.5 | WP_046790264.1 | -
ANS: Anthranilate synthase | Chorismate + L-Glutamine -> Anthranilate + L-Glutamate + H+ + Pyruvate | cytosol | 4.1.3.27 | WP_046789507.1 or (WP_046790626.1 and WP_046790627.1) | -
ANPRT: Anthranilate phosphoribosyltransferase | Anthranilate + 5-Phospho-alpha-D-ribose 1-diphosphate -> Diphosphate + N-(5-Phospho-D-ribosyl)anthranilate | cytosol | 2.4.2.18 | WP_046789507.1 | -
PRAIi: Phosphoribosylanthranilate isomerase (irreversible) | N-(5-Phospho-D-ribosyl)anthranilate -> 1-(2-Carboxyphenylamino)-1-deoxy-D-ribulose 5-phosphate | cytosol | 5.3.1.24 | WP_046789509.1 | -
IGPS: Indole-3-glycerol-phosphate synthase | 1-(2-Carboxyphenylamino)-1-deoxy-D-ribulose 5-phosphate + H+ -> C'-(3-Indolyl)-glycerol 3-phosphate + CO2 + H2O | cytosol | 4.1.1.48 | WP_046789508.1 | -
TRPS1: Tryptophan synthase (indoleglycerol phosphate) | C'-(3-Indolyl)-glycerol 3-phosphate + L-Serine -> Glyceraldehyde 3-phosphate + H2O + L-Tryptophan | cytosol | 4.2.1.20 | WP_046789510.1 and WP_046789511.1 | -
PHETA1: Phenylalanine transaminase | 2-Oxoglutarate + L-Phenylalanine <-> L-Glutamate + Phenylpyruvate | cytosol | 2.6.1.9 | WP_046789045.1 or WP_046791290.1 | -
TYRTA: Tyrosine transaminase | 2-Oxoglutarate + L-Tyrosine <-> 3-(4-Hydroxyphenyl)pyruvate + L-Glutamate | cytosol | 2.6.1.1, 2.6.1.5, 2.6.1.57 | WP_046789045.1 or WP_046791290.1 | -
CHORM: Chorismate mutase | Chorismate -> Prephenate | cytosol | 5.4.99.5 | WP_046789115.1 or WP_046790483.1 or WP_046790879.1 | -
PPND: Prephenate dehydrogenase | NAD+ + Prephenate -> 3-(4-Hydroxyphenyl)pyruvate + CO2 + NADH | cytosol | 1.3.1.12 | WP_046789114.1 | -
PPNDH: Prephenate dehydratase | H+ + Prephenate -> CO2 + H2O + Phenylpyruvate | cytosol | 4.2.1.91 | WP_046790879.1 | -
INDPYRD: Indole 3 pyruvate decarboxylase | H+ + Indolepyruvate <-> CO2 + Indole 3 acetaldehyde | cytosol | 4.1.1.74 | - | -
TRPS2: Tryptophan synthase (indole) | Indole + L-Serine -> H2O + L-Tryptophan | cytosol | 4.2.1.20 | WP_046789510.1 | -

Genes: WP_046789507.1, WP_046790626.1, WP_046790627.1, WP_046789115.1, WP_046790483.1, WP_046790879.1, WP_046790264.1, WP_046790204.1, WP_046790265.1, WP_046789436.1, WP_046789508.1, WP_046789045.1, WP_046791290.1, WP_046789114.1, WP_046789509.1, WP_046790266.1, WP_046790126.1, WP_046789510.1, WP_046789511.1